Organism: Spirodela polyrhiza
Source: MapMan bin assignment (PLAZA 5.0)

Cysteine-type peptidase activities (38):
Spipo1G0060500, Spipo11G0020700, Spipo1G0008000, Spipo11G0021800, Spipo17G0007200, Spipo12G0050400, Spipo15G0024100, Spipo18G0020100, Spipo2G0050500, Spipo6G0013800, Spipo3G0082700, Spipo0G0093900, Spipo21G0028700, Spipo11G0021900, Spipo2G0100700, Spipo15G0040800, Spipo3G0075000, Spipo15G0048400, Spipo16G0011200, Spipo12G0003200, Spipo14G0015300, Spipo4G0036900, Spipo1G0105400, Spipo3G0075300, Spipo5G0015100,
Spipo1G0028900, Spipo6G0013900, Spipo1G0028600, Spipo21G0033200, Spipo12G0050500, Spipo1G0086800, Spipo10G0046500, Spipo10G0048100, Spipo2G0124400, Spipo11G0016400, Spipo8G0004100, Spipo28G0026800, Spipo25G0007800

Serine-type peptidase activities (102):
Spipo0G0029800, Spipo0G0029900, Spipo0G0034300, Spipo0G0053700, Spipo10G0007100, Spipo10G0013300, Spipo10G0015500, Spipo10G0030500, Spipo10G0031400, Spipo10G0031500, Spipo10G0031600, Spipo10G0031700, Spipo10G0031800, Spipo10G0032000, Spipo10G0032600, Spipo10G0042500, Spipo11G0006700, Spipo11G0029500, Spipo11G0030500, Spipo12G0047000, Spipo14G0038200, Spipo16G0031100, Spipo16G0031200, Spipo16G0038100, Spipo16G0056600,
Spipo17G0005900, Spipo17G0017000, Spipo17G0018400, Spipo17G0019800, Spipo18G0016200, Spipo19G0000900, Spipo19G0029100, Spipo19G0032800, Spipo1G0013100, Spipo1G0027900, Spipo1G0031800, Spipo1G0045400, Spipo1G0067100, Spipo1G0090700, Spipo1G0098900, Spipo1G0099000, Spipo1G0103900, Spipo1G0104500, Spipo21G0002200, Spipo21G0035100, Spipo21G0037700, Spipo21G0043100, Spipo22G0000800, Spipo22G0001700, Spipo22G0012800,
Spipo22G0013300, Spipo22G0036600, Spipo23G0016100, Spipo23G0034300, Spipo26G0004900, Spipo27G0010900, Spipo29G0002300, Spipo2G0050600, Spipo2G0084000, Spipo2G0090700, Spipo2G0092000, Spipo2G0096100, Spipo2G0102400, Spipo2G0109000, Spipo2G0111600, Spipo2G0112900, Spipo2G0113000, Spipo2G0113100, Spipo2G0113200, Spipo32G0006200, Spipo3G0024300, Spipo3G0024600, Spipo3G0035100, Spipo3G0081200, Spipo3G0105000,
Spipo4G0006700, Spipo4G0031300, Spipo4G0032200, Spipo4G0042700, Spipo4G0061900, Spipo4G0062000, Spipo4G0083200, Spipo4G0091100, Spipo4G0113800, Spipo5G0024400, Spipo5G0056700, Spipo6G0024300, Spipo6G0043200, Spipo6G0052900, Spipo7G0049900, Spipo7G0068800, Spipo8G0005700, Spipo8G0028400, Spipo8G0043000, Spipo8G0055600, Spipo8G0062900, Spipo9G0006800, Spipo9G0040900, Spipo9G0048500, Spipo9G0049900,
Spipo9G0052100, Spipo9G0056800

Aspartic-type peptidase activities (52):
Spipo0G0169000, Spipo10G0013000, Spipo12G0026000, Spipo12G0026100, Spipo12G0026200, Spipo12G0026300, Spipo12G0026400, Spipo12G0026500, Spipo12G0026600, Spipo12G0026800, Spipo12G0026900, Spipo12G0027400, Spipo12G0027600, Spipo12G0027700, Spipo12G0028200, Spipo13G0005600, Spipo13G0012100, Spipo13G0032200, Spipo14G0026800, Spipo15G0008100, Spipo15G0029600, Spipo16G0000500, Spipo18G0034500, Spipo19G0026500, Spipo19G0036000,
Spipo1G0000500, Spipo1G0000700, Spipo1G0069900, Spipo1G0070000, Spipo1G0081500, Spipo23G0014800, Spipo24G0021100, Spipo26G0027400, Spipo26G0028500, Spipo26G0028600, Spipo27G0008000, Spipo2G0047400, Spipo2G0049600, Spipo3G0050400, Spipo3G0061600, Spipo3G0079900, Spipo4G0014800, Spipo4G0043500, Spipo4G0100400, Spipo5G0069600, Spipo5G0070000, Spipo5G0070200, Spipo5G0077300, Spipo6G0015600, Spipo7G0051200,
Spipo8G0067400, Spipo8G0070700

Threonine-type peptidase activities (3):
Spipo15G0006200, Spipo23G0021700, Spipo15G0006300

Metallopeptidase activities (43):
Spipo0G0001200, Spipo0G0044000, Spipo0G0150700, Spipo11G0033900, Spipo11G0035500, Spipo11G0039000, Spipo12G0008800, Spipo12G0045400, Spipo13G0002300, Spipo13G0040000, Spipo14G0015700, Spipo15G0024600, Spipo16G0002000, Spipo16G0014800, Spipo17G0008900, Spipo17G0021100, Spipo17G0026100, Spipo18G0031100, Spipo1G0002700, Spipo1G0020700, Spipo1G0081400, Spipo1G0092200, Spipo1G0092500, Spipo21G0029200, Spipo22G0026200,
Spipo23G0005700, Spipo23G0030500, Spipo25G0014300, Spipo2G0022000, Spipo2G0046800, Spipo2G0072500, Spipo2G0125400, Spipo3G0111300, Spipo4G0007000, Spipo4G0007100, Spipo4G0052800, Spipo6G0072600, Spipo8G0032700, Spipo8G0045800, Spipo9G0007000, Spipo9G0026700, Spipo9G0054700, Spipo9G0062300

Protease inhibitor activities (35):
Spipo25G0014000, Spipo11G0050900, Spipo11G0005800, Spipo9G0036700, Spipo2G0052800, Spipo9G0013800, Spipo2G0054000, Spipo11G0050700, Spipo2G0053100, Spipo2G0053600, Spipo9G0014000, Spipo25G0013800, Spipo2G0053400, Spipo2G0053000, Spipo11G0020300, Spipo2G0054700, Spipo2G0054600, Spipo2G0053500, Spipo2G0073600, Spipo11G0050800, Spipo3G0066400, Spipo9G0036600, Spipo2G0054200, Spipo6G0013000, Spipo2G0054800,
Spipo2G0054100, Spipo2G0052900, Spipo2G0053300, Spipo11G0005600, Spipo11G0020200, Spipo9G0036400, Spipo2G0074200, Spipo2G0054300, Spipo2G0054500, Spipo24G0011800

MapMan bin: Protein homeostasis > proteolysis
Identifier: 19.4
Parent bin: Protein homeostasis
Child terms with annotated genes: Protein homeostasis > proteolysis > cysteine-type peptidase activities (38); Protein homeostasis > proteolysis > serine-type peptidase activities (102); Protein homeostasis > proteolysis > aspartic-type peptidase activities (52); Protein homeostasis > proteolysis > threonine-type peptidase activities (3); Protein homeostasis > proteolysis > metallopeptidase activities (43); Protein homeostasis > proteolysis > protease inhibitor activities (35)
